DIMBOA-glucoside biosynthesis

Organism: Zea mays B73
Source: MaizeGDB_E2P2_B73 E2P2 pathway table (computationally predicted pathway/genome database)

Identifier: PWY-6950
Synonyms: DIMBOA biosynthesis
Pathway class: Phytoalexin Biosynthesis
Linked pathways: DIMBOA-β-D-glucoside -> S-adenosyl-L-methionine + DIMBOA-β-D-glucoside => H+ + HMDBOA-Glc + S-adenosyl-L-homocysteine; DIBOA-glucoside biosynthesis
Expected taxonomic range: Magnoliopsida
Expected taxonomic range: Magnoliopsida
References: PMID 18192444, 12359519, 19577780, 10804466, 12239364

Summary (from the reference record of this pathway):
General Background Benzoxazinoids were identified in the early 1960s as secondary metabolites of the grasses (including the major agricultural crops maize (Zea mays), wheat (Triticum aestivum), and rye (Secale cereale)) that function as natural pesticides and exhibit allelopathic properties [PMID 10804466]. Benzoxazinoids are synthesized in two subfamilies of the Poaceae and sporadically in single species of the dicots [PMID 19577780]. They play an important role in defense against pests such as insects, pathogenic fungi and bacteria. The most common benzoxazinoids are DIBOA and DIMBOA. Since the aglycone benzoxazinoids are autotoxic, they are stored in glucosylated forms that have reduced chemical reactivity [PMID 10804466]. The glucosides are stored in the vacuoles [PMID 12239364]. This allows the plants to store the toxic compounds in anticipation of pathogen attacks, prompting the suggestion to name these compounds "phytoanticipins". For the sythesis of DIBOA-β-D-glucoside, please see DIBOA-glucoside biosynthesis. About This Pathway While DIBOA is the main benzoxazinoid in some plants, including barley, in most other benzoxazinoid-producing plants, such as maize, DIBOA-β-D-glucoside is further converted to DIMBOA-β-D-glucoside [PMID 19577780] by a two-step hydroxylation/methylation at position C7, catalyzed by Bx6 and Bx7, respectively [PMID 18192444]. In addition, DIMBOA-β-D-glucoside has been reported to be further methylated in maize into HMDBOA-glucoside [PMID 12359519]. HMDBOA-glucoside is relatively lipophilic amongst benzoxazinoid glucosides, a property that may affect its absorption by pathogens at the site of interaction [PMID 12359519]. A number of defense reaction elicitors (chitin and chitosan fragments, heavy metal ions such as copper and jasmonic acid) have been shown to lead to the production of HDMBOA-glucoside in wheat, maize and Job's Tears plants [PMID 11314951, 12359519].

Reaction steps:
1. DIBOA-β-D-glucoside + dioxygen + 2-oxoglutarate => TRIBOA-β-D-glucoside + succinate + CO2 (EC 1.14.11.59; RXN-6685)
   no enzyme is linked to this step in the database
2. S-adenosyl-L-methionine + TRIBOA-β-D-glucoside => DIMBOA-β-D-glucoside + S-adenosyl-L-homocysteine + H+ (EC 2.1.1.241; RXN-6687)
   enzyme: 2,4,7-trihydroxy-1,4-benzoxazin-3-one-glucoside 7-O-methyltransferase, encoded by Zm00001eb169520, Zm00001eb170300

Genes (2): Zm00001eb169520, Zm00001eb170300
